DTTP biosynthesis in Sphingomonas ginkgonis

Class: Pyrimidine metabolism. Proteins placed by automatic annotation (unreviewed entries).

Member: thymidylate synthase (EC 2.1.1.45). Genes: thyA (HMF7854_12655, A0A429VCG7)
  dUMP + (6R)-5,10-methylene-5,6,7,8-tetrahydrofolate = 7,8-dihydrofolate + dTMP [RHEA:12104]
